Glycolysis in Streptomyces actuosus

Class: Carbohydrate degradation. Proteins placed by automatic annotation (unreviewed entries).

Sub-pathway: D-glyceraldehyde 3-phosphate and glycerone phosphate from D-glucose
Step 2 of 4: glucose-6-phosphate isomerase (EC 5.3.1.9). Genes: pgi (DMT42_09040, A0A2U9NYQ4), pgi (DMT42_31950, A0A2U9PAC8)
  alpha-D-glucose 6-phosphate = beta-D-fructose 6-phosphate [RHEA:11816]
Step 3 of 4: diphosphate--fructose-6-phosphate 1-phosphotransferase (EC 2.7.1.90). Genes: pfp (DMT42_10610, A0A2U9NZF6)
  beta-D-fructose 6-phosphate + diphosphate = beta-D-fructose 1,6-bisphosphate + phosphate + H(+) [RHEA:13613]
Step 3 of 4: 6-phosphofructokinase (EC 2.7.1.11). Genes: pfkA (DMT42_05095, A0A2U9NWR6), pfkA (DMT42_26910, A0A2U9P9B5)
  beta-D-fructose 6-phosphate + ATP = beta-D-fructose 1,6-bisphosphate + ADP + H(+) [RHEA:16109]
Step 4 of 4: fructose-bisphosphate aldolase (EC 4.1.2.13). Genes: DMT42_20890 (A0A2U9P408)
  beta-D-fructose 1,6-bisphosphate = D-glyceraldehyde 3-phosphate + dihydroxyacetone phosphate [RHEA:14729]

Sub-pathway: D-glyceraldehyde 3-phosphate from glycerone phosphate
Step 1 of 1: triose-phosphate isomerase (EC 5.3.1.1). Genes: tpiA (DMT42_09055, A0A2U9NYM6)
  D-glyceraldehyde 3-phosphate = dihydroxyacetone phosphate [RHEA:18585]

Sub-pathway: pyruvate from D-glyceraldehyde 3-phosphate
Step 3 of 5: phosphoglycerate mutase (2,3-diphosphoglycerate-dependent) (EC 5.4.2.11); phosphoglycerate mutase (2,3-diphosphoglycerate-independent) (EC 5.4.2.12). Genes: gpmA (DMT42_17980, A0A2U9P4Q0)
  (2R)-2-phosphoglycerate = (2R)-3-phosphoglycerate [RHEA:15901]
Step 4 of 5: phosphopyruvate hydratase (EC 4.2.1.11). Genes: eno (DMT42_16265, A0A2U9PCN0)
  (2R)-2-phosphoglycerate = phosphoenolpyruvate + H2O [RHEA:10164]
Step 5 of 5: pyruvate kinase (EC 2.7.1.40). Genes: pyk (DMT42_09490, A0A2U9NZ67), pyk (DMT42_26895, A0A2U9P8X9)
  pyruvate + ATP = phosphoenolpyruvate + ADP + H(+) [RHEA:18157]
